Glycine and Serine Metabolism in Marinobacterium litorale DSM 23545
Subsystem of EMBL GEMs Marinobacterium litorale DSM 23545, a genome-scale metabolic model of Marinobacterium litorale DSM 23545. It holds 11 reactions and 16 genes.
The model file names no subsystems; reactions are grouped by the subsystem or pathway that their identifiers have in BiGG, VMH, KEGG or MetaCyc, so a group may be only a fragment of its pathway.

1. D-serine dehydrogenase
   Nicotinamide adenine dinucleotide phosphate + D-Serine <-> 2-Aminomalonate semialdehyde + H+ + Nicotinamide adenine dinucleotide phosphate - reduced  (cytosol)
   Genes: WP_084404100.1

2. L-serine dehydrogenase, EC 1.1.1.276
   Nicotinamide adenine dinucleotide phosphate + L-Serine <-> 2-Aminomalonate semialdehyde + H+ + Nicotinamide adenine dinucleotide phosphate - reduced  (cytosol)
   Genes: WP_084404100.1

3. Glycerate kinase, EC 2.7.1.31
   ATP + (R)-Glycerate -> D-Glycerate 2-phosphate + ADP + H+  (cytosol)
   Genes: WP_027855742.1

4. Phosphoglycerate dehydrogenase, EC 1.1.1.95
   3-Phospho-D-glycerate + Nicotinamide adenine dinucleotide -> 3-Phosphohydroxypyruvate + H+ + Nicotinamide adenine dinucleotide - reduced  (cytosol)
   Genes: WP_011783502.1 or WP_036233221.1

5. Phosphoserine transaminase, EC 2.6.1.52
   3-Phosphohydroxypyruvate + L-Glutamate -> 2-Oxoglutarate + O-Phospho-L-serine  (cytosol)
   Genes: WP_027855112.1

6. Phosphoserine phosphatase (L-serine), EC 3.1.3.3
   H2O + O-Phospho-L-serine -> Phosphate + L-Serine  (cytosol)
   Genes: WP_027853284.1 or WP_027853314.1 or WP_027855667.1

7. Glycine hydroxymethyltransferase, reversible, EC 2.1.2.1
   L-Serine + 5,6,7,8-Tetrahydrofolate <-> Glycine + H2O + 5,10-Methylenetetrahydrofolate  (cytosol)
   Genes: WP_027853747.1 or WP_027855044.1

8. Glycine C-acetyltransferase, EC 2.3.1.37
   Acetyl-CoA + Glycine <-> L-2-Amino-3-oxobutanoate + Coenzyme A  (cytosol)
   Genes: WP_027854046.1

9. L-serine deaminase, EC 4.3.1.19
   L-Serine -> Ammonium + Pyruvate  (cytosol)
   Genes: WP_027853113.1 or WP_027853344.1 or WP_027855071.1

10. D-serine deaminase, EC 4.3.1.18
   D-Serine -> Ammonium + Pyruvate  (cytosol)
   Genes: WP_051298633.1

11. L-threonine dehydrogenase, EC 1.1.1.103
   Nicotinamide adenine dinucleotide + L-Threonine -> L-2-Amino-3-oxobutanoate + H+ + Nicotinamide adenine dinucleotide - reduced  (cytosol)
   Genes: WP_027854047.1